Transport in Zhenhengia yiwuensis
Subsystem of 2763666.3 (emmamglass/ProbioticsAndWomensHealth), a genome-scale metabolic model of Zhenhengia yiwuensis. It holds 40 reactions.
The model file names no subsystems; reactions are grouped by the subsystem or pathway that their identifiers have in BiGG, VMH, KEGG or MetaCyc, so a group may be only a fragment of its pathway.

1. Trans-Rxnbwi-115362.Ce.Maizeexp.Val_Val (rxn05245_c)
   L-Valine [extracellular] <-> L-Valine [cytosol]

2. Monosaccharide-Transporting Atpase (rxn05549_c), EC 3.6.3.17
   Thyminose [extracellular] + H2O [extracellular] + ATP [cytosol] -> ADP [cytosol] + Phosphate [cytosol] + H+ [cytosol] + Thyminose [cytosol]

3. Trans-Rxnavi-26433.Ce.Brachyexp.2-Deoxyribose_2-Deoxyribose (rxn29369_c)
   Thyminose [extracellular] <-> Thyminose [cytosol]

4. Biotin ABC transporter (rxn05223_c)
   BIOT [extracellular] + H2O [extracellular] + ATP [cytosol] -> ADP [cytosol] + Phosphate [cytosol] + H+ [cytosol] + BIOT [cytosol]

5. sodium proton antiporter (H:NA is 1.5) (periplasm) (rxn08982_c)
   3 H+ [extracellular] + 2 Na+ [extracellular] <-> 2 Na+ [cytosol] + 3 H+ [cytosol]

6. nitrite Reductase (Menaquinole-8, periplasm) (rxn09019_c)
   3 Menaquinol 8 [extracellular] + H+ [extracellular] + Nitrite [extracellular] -> 3 Menaquinone 8 [cytosol] + 2 H2O [cytosol] + NH3 [cytosol]

7. Trithionate Reductase (rxn30531_c)
   Trithionate [extracellular] + Menaquinol 8 [extracellular] <-> Sulfite [cytosol] + H2S2O3 [cytosol] + Menaquinone 8 [cytosol]

8. Fructose-6-phosphate transport via phosphate antiport (rxn05554_c)
   D-fructose-6-phosphate [extracellular] + 2 Phosphate [extracellular] <-> 2 Phosphate [cytosol] + D-fructose-6-phosphate [cytosol]

9. D-Fructose 6-phosphate transport via proton symport (rxn12537_c)
   H+ [extracellular] + D-fructose-6-phosphate [extracellular] <-> H+ [cytosol] + D-fructose-6-phosphate [cytosol]

10. Atp Phosphohydrolase (Polar-Amino-Acid-Importing) (rxn05169_c), EC 3.6.3.21
   L-Threonine [extracellular] + H2O [extracellular] + ATP [cytosol] -> ADP [cytosol] + Phosphate [cytosol] + H+ [cytosol] + L-Threonine [cytosol]

11. Cotransport of L-histidine and H+ (rxn44825_c)
   2 L-Histidine [extracellular] + 2 H+ [extracellular] <-> 2 L-Histidine [cytosol] + 2 H+ [cytosol]

12. Cotransport of L-methionine and H+ (rxn47471_c)
   2 L-Methionine [extracellular] + 2 H+ [extracellular] <-> 2 L-Methionine [cytosol] + 2 H+ [cytosol]

13. Light_rxn_1 (rxn31584_c)
   2 NADPH [cytosol] + O2 [cytosol] + 14 H+ [cytosol] -> 2 H2O [extracellular] + 2 NADP [cytosol] + 12 H+ [extracellular]

14. Rxnbwi-115367.Ce (rxn05166_c)
   Co2+ [extracellular] + H2O [extracellular] + ATP [cytosol] <-> ADP [cytosol] + Phosphate [cytosol] + H+ [cytosol] + Co2+ [cytosol]

15. magnesium transport in/out via permease (no H+) (rxn05616_c), EC 1.A.35.-.-
   Mg [extracellular] <-> Mg [cytosol]

16. Riboflavin permease (rxn05224_c)
   Riboflavin [extracellular] <-> Riboflavin [cytosol]

17. ATP phosphohydrolase (polar-amino-acid-importing) (rxn18579_c), EC 3.6.3.21
   H2O [extracellular] + ATP [cytosol] + L-Tyrosine [extracellular] -> ADP [cytosol] + Phosphate [cytosol] + H+ [cytosol] + L-Tyrosine [cytosol]

18. Chloride/Proton Antiport (rxn08233_c)
   2 Cl- [extracellular] + H+ [extracellular] <-> H+ [cytosol] + 2 Cl- [cytosol]

19. deoxyadenosine transport via diffusion (extracellular to periplasm) (rxn08293_c)
   Deoxyadenosine [extracellular] <-> Deoxyadenosine [cytosol]

20. deoxycytidine transport via diffusion (extracellular to periplasm) (rxn08317_c)
   Deoxycytidine [extracellular] <-> Deoxycytidine [cytosol]

21. manganese transport in via permease (no H+) (rxn08947_c)
   Mn2+ [extracellular] <-> Mn2+ [cytosol]

22. Cotransport of L-leucine and H+ (rxn46214_c)
   2 H+ [extracellular] + 2 L-Leucine [extracellular] <-> 2 H+ [cytosol] + 2 L-Leucine [cytosol]

23. Pyridoxine active transporter (COG3601_c)
   Pyridoxol [extracellular] + H2O [cytosol] + ATP [cytosol] -> ADP [cytosol] + Phosphate [cytosol] + H+ [cytosol] + Pyridoxol [cytosol]

24. Nicotinamide Transport (rxn10867_c)
   Nicotinamide [extracellular] <-> Nicotinamide [cytosol]

25. Cotransport of L-phenylalanine and H+ (rxn40745_c)
   2 L-Phenylalanine [extracellular] + 2 H+ [extracellular] <-> 2 L-Phenylalanine [cytosol] + 2 H+ [cytosol]

26. allantoin transport in via proton symport (rxn05682_c)
   Allantoin [extracellular] + H+ [extracellular] <-> Allantoin [cytosol] + H+ [cytosol]

27. - (rxn32502_c)
   L-Glutamate [extracellular] + L-Proline [extracellular] <-> L-Glutamate [cytosol] + L-Proline [cytosol]

28. calcium (Ca+2) transport via diffusion (extracellular to periplasm) (rxn08186_c)
   Ca2+ [extracellular] <-> Ca2+ [cytosol]

29. Folate Transport (Plasma Membrane) (rxn29888_c)
   Folate [extracellular] <-> Folate [cytosol]

30. Thiamine transport via diffusion (extracellular to periplasm) (rxn09300_c)
   Thiamin [extracellular] <-> Thiamin [cytosol]

31. tryptophan uptake (rxn05222_c)
   L-Tryptophan [extracellular] <-> L-Tryptophan [cytosol]

32. L-Lysine Transport Out Via Proton Antiport Reversible (rxn05305_c)
   L-Lysine [extracellular] + H+ [extracellular] <-> L-Lysine [cytosol] + H+ [cytosol]

33. Cotransport of L-alanine and H+ (rxn47859_c)
   2 L-Alanine [extracellular] + 2 H+ [extracellular] <-> 2 L-Alanine [cytosol] + 2 H+ [cytosol]

34. Trans-Rxnbwi-115637.Ce.Maizeexp.Asn_Asn (rxn05508_c)
   H+ [extracellular] + L-Asparagine [extracellular] <-> H+ [cytosol] + L-Asparagine [cytosol]

35. Cotransport of L-glycine and H+ (rxn42058_c)
   2 Glycine [extracellular] + 2 H+ [extracellular] <-> 2 Glycine [cytosol] + 2 H+ [cytosol]

36. sodium independent glutamine/arginine exchange (rxn27379_c)
   L-Arginine [extracellular] + L-Glutamine [extracellular] <-> L-Arginine [cytosol] + L-Glutamine [cytosol]

37. Cotransport of L-cysteine and H+ (rxn47074_c)
   2 H+ [extracellular] + 2 L-Cysteine [extracellular] <-> 2 H+ [cytosol] + 2 L-Cysteine [cytosol]

38. Aspartate transport via proton symport (2 H) (periplasm) (rxn08169_c)
   L-Aspartate [extracellular] + 2 H+ [extracellular] <-> L-Aspartate [cytosol] + 2 H+ [cytosol]

39. Trans-Rxnbwi-115637.Ce.Maizeexp.Ile_Ile (rxn05244_c)
   H+ [extracellular] + L-Isoleucine [extracellular] <-> H+ [cytosol] + L-Isoleucine [cytosol]

40. Cotransport of L-serine and H+ (rxn42988_c)
   2 L-Serine [extracellular] + 2 H+ [extracellular] <-> 2 L-Serine [cytosol] + 2 H+ [cytosol]